Organism: Oryza brachyantha
Source: MapMan bin assignment (PLAZA 5.0)

Genes assigned to this bin (2):
- OB12G20840
- LOC102720435 (protein cornichon homolog 4)

MapMan bin: Vesicle trafficking > ER export trafficking > protein cargo receptor activities > membrane protein cargo receptor (CNIH)
Identifier: 22.1.2.2
Parent bin: Vesicle trafficking > ER export trafficking > protein cargo receptor activities
